Novobiocin biosynthesis - Sulfuricurvum kujiense
KEGG pathway sku00401
Organism: Sulfuricurvum kujiense (Prokaryotes > Bacteria > Campylobacterota > Sulfuricurvum)
Derived from the reference map by orthology, which does not show that the pathway is active here.
Only part of this genome's gene assignments is listed here.
Class: Metabolism > Biosynthesis of other secondary metabolites

[Reactions]
L-Tyrosine <=> 3-(4-Hydroxyphenyl)pyruvate. L-Tyrosine + 2-Oxoglutarate <=> 3-(4-Hydroxyphenyl)pyruvate + L-Glutamate (R00734, EC 2.6.1.1, 2.6.1.9). Catalysed by aspartate aminotransferase: Sulku_1483; histidinol-phosphate aminotransferase: Sulku_1919.
Prephenate => 3-(4-Hydroxyphenyl)pyruvate. Prephenate + NAD+ <=> 3-(4-Hydroxyphenyl)pyruvate + CO2 + NADH + H+ (R01728, EC 1.3.1.12). Catalysed by prephenate dehydrogenase: Sulku_0431.
